Organism: Trifolium pratense

Inferred computationally, by protein orthology, from the curated rice pathway; names of forms and residue numbers follow that pathway's proteins.

Steps in order:

Step 1: 9-cis-epoxycarotenoid dioxygenase
Reaction: 9'-cis-neoxanthin [plastid] + O2 [plastid] → C25-allenic-apo-aldehyde [plastid] + xanthoxin [cytosol]
Catalyst: LOC123897942 [plastid], 9-cis-epoxycarotenoid dioxygenase activity (EC 1.13.11.51)
Where:
  C25-allenic-apo-aldehyde = (3S,5R,6R)-3,5-dihydroxy-6,7-didehydro-5,6-dihydro-12'-apo-beta-caroten-12'-al
  xanthoxin = 2-cis,4-trans-xanthoxin
Next: step 2

Step 2: Xanthoxin dehydrogenase
Reaction: NAD+ + xanthoxin → H+ + NADH + abscisic aldehyde
Takes place in: cytosol
Catalyst: Tp57577_TGAC_v2_gene3867, oxidoreductase activity (EC 1)
Next: step 3

Step 3: Abscisic-aldehyde oxidase
Reaction: H2O + O2 + abscisic aldehyde → ABA + H2O2
Takes place in: cytosol
Catalyst: Homologues of abscisic aldehyde oxidase (LOC_Os03g57680), aldehyde oxidase activity (EC 1.2.3.1)
Where:
  ABA = (+)-abscisate
  Homologues of abscisic aldehyde oxidase (LOC_Os03g57680) = any of Tp57577_TGAC_v2_gene25619, Tp57577_TGAC_v2_gene29901, Tp57577_TGAC_v2_gene29902

Participating genes (5): LOC123897942, Tp57577_TGAC_v2_gene25619, Tp57577_TGAC_v2_gene29901, Tp57577_TGAC_v2_gene29902, Tp57577_TGAC_v2_gene3867

These steps make up the pathway: Abscisic acid biosynthesis
Plant Reactome R-TPR-1119374; GO: abscisic acid biosynthetic process (GO:0009688)

Parent pathway: ABA biosynthesis and mediated signaling; Abscisic acid homeostasis